Organism: Halosegnis rubeus. Proteins placed by automatic annotation (unreviewed entries).

Sub-pathway: L-homocysteine from S-adenosyl-L-homocysteine
Step 1 of 1: adenosylhomocysteinase (EC 3.13.2.1). Genes: ahcY (DM867_03485, A0A5N5U9H4)
  S-adenosyl-L-homocysteine + H2O = L-homocysteine + adenosine [RHEA:21708]

Pathway: L-homocysteine biosynthesis (amino-acid biosynthesis) in Halosegnis rubeus.
